CMP-3-deoxy-D-manno-octulosonate biosynthesis in Sphingobacterium zhuxiongii

Class: Nucleotide-sugar biosynthesis. Proteins placed by automatic annotation (unreviewed entries).

Sub-pathway: CMP-3-deoxy-D-manno-octulosonate from 3-deoxy-D-manno-octulosonate and CTP
Step 1 of 1: 3-deoxy-manno-octulosonate cytidylyltransferase (EC 2.7.7.38). Genes: kdsB (GFH32_07665, A0A5Q0QEM1)
  3-deoxy-alpha-D-manno-oct-2-ulosonate + CTP = CMP-3-deoxy-beta-D-manno-octulosonate + diphosphate [RHEA:23448]
